Pathway: Vancomycin resistance - Roseburia faecis
KEGG pathway rfc01502
Organism: Roseburia faecis (Prokaryotes > Bacteria > Clostridia > Roseburia)
Derived from the reference map by orthology, which does not show that the pathway is active here.
Class: Human Diseases > Drug resistance: antimicrobial

Vancomycin (VCM) is a glycopeptide antibiotic agent that inhibits the synthesis of peptidolgycan in the production of bacterial cell walls. It is active in most Gram-positive bacteria and acts by binding to the D-Ala-D-Ala C-terminus of pentapeptide, thus blocking the addition of subunits to the peptidoglycan backbone. The resistance to VCM was first described among enterococci in the late 1980s in Europe. Subsequently, vancomycin-resistant enteococci (VRE) have been observed in many countries. The genes encoding resistance are carried on plasmids that can tranfer themselves from cell to cell and on tranponsons that can jump from plamids to the chromosome. Up to now, at least six resistance operon types are characterized, namely VanA, VanB, VanC, VanD, VanE and VanG. The VanA and VanB operons are detected on plasmids or in the chromosome, whereas the rest are found in the chromosome. In addition, Streptomyces, which is non-pathogenic, non-glycopeptide-producing actinomycete, also shows high-level resistance to VCM. In Streptomyces, novel genes (vanK and vanJ) are characterized with no counterparts found in the resistance clusters of pathogenic bacteria. The expression of vancomycin resistance pathway is induced by the VanS-VanR two component system, and D-Ala-D-Lac or D-Ala-D-Ser dipsipeptides are formed in place of D-Ala-D-Ala dipeptide. Thus, VCM cannot bind to pentadepsipeptide[D-Lac] or pentadepsipeptide[D-Ser]. The D-Ala-D-Lac variation shows high levels of resistance to VCM, especially in VanA type, wheras the D-Ala-D-Ser variation shows low levels of resistance. The modified pepidoglycan can interact with cross-linking enzymes (PBPs), thus cell wall is successfully formed.

[Interactions and regulation (reference wiring, genes placed by orthology)]
* Vancomycin is linked to ACIRUI_12240 [vanSC] (relation type not given).
* ACIRUI_12240 [vanSC] activates vanR by phosphorylation.
* vanR induces expression of ACIRUI_00900 [vanY]/ACIRUI_01175 [vanY].

[Genes]
* ACIRUI_12240: sensor histidine kinase [K18350; EC 2.7.13.3]
* vanR (ACIRUI_12230): (GenBank) VanR-ABDEGLN family response regulator transcription factor [K18349]
* vanR (ACIRUI_12335): (GenBank) VanR-ABDEGLN family response regulator transcription factor [K18349]
* ACIRUI_07590: D-alanine--D-alanine ligase [K01921; EC 6.3.2.4]
* alr (ACIRUI_03485): (GenBank) alanine racemase [K01775; EC 5.1.1.1]
* murF (ACIRUI_07585): (GenBank) UDP-N-acetylmuramoyl-tripeptide--D-alanyl-D-alanine ligase [K01929; EC 6.3.2.10]
* ACIRUI_00780: phospho-N-acetylmuramoyl-pentapeptide-transferase [K01000; EC 2.7.8.13]
* ACIRUI_10165: undecaprenyldiphospho-muramoylpentapeptide beta-N-acetylglucosaminyltransferase [K02563; EC 2.4.1.227]
* ACIRUI_00900: D-alanyl-D-alanine carboxypeptidase family protein [K07260; EC 3.4.17.14]
* ACIRUI_01175: D-alanyl-D-alanine carboxypeptidase family protein [K07260; EC 3.4.17.14]
* ACIRUI_12345
